Glutathione biosynthesis in Allopusillimonas soli

Class: Sulfur metabolism. Proteins placed by automatic annotation (unreviewed entries).

Sub-pathway: glutathione from L-cysteine and L-glutamate
Step 1 of 2: glutamate--cysteine ligase (EC 6.3.2.2). Genes: gshA (H0A68_05025, A0A853F8B6)
  L-cysteine + L-glutamate + ATP = gamma-L-glutamyl-L-cysteine + ADP + phosphate + H(+) [RHEA:13285]
Step 2 of 2: glutathione synthase (EC 6.3.2.3). Genes: gshB (H0A68_08375, A0A853FA84)
  gamma-L-glutamyl-L-cysteine + glycine + ATP = glutathione + ADP + phosphate + H(+) [RHEA:13557]
